Protein translocation > endoplasmic reticulum
Coffea canephora, MapMan bin assignment (PLAZA 5.0)

Identifier: 23.3
Parent bin: Protein translocation
Child terms with annotated genes: Protein translocation > endoplasmic reticulum > co-translational insertion system (22); Protein translocation > endoplasmic reticulum > GET post-translational insertion system (4)

Protein translocation > endoplasmic reticulum > co-translational insertion system (22):
Cc00_g28650, Cc00_g30130, Cc01_g04470, Cc01_g07980, Cc01_g10380, Cc01_g18740, Cc02_g02260, Cc02_g15650, Cc02_g24620, Cc04_g04500, Cc05_g00680, Cc05_g10960, Cc06_g05410, Cc06_g14860, Cc07_g00880, Cc07_g19070, Cc08_g10520, Cc09_g07950, Cc09_g07980, Cc09_g07990, Cc10_g09000, Cc10_g09020

Protein translocation > endoplasmic reticulum > GET post-translational insertion system (4):
- Cc02_g37100
- Cc03_g16280
- Cc07_g11810
- Cc10_g11840
